SRR22360817_bin.1 (ParkinsonLab/Chicken_microbiome): lactate fermentation to acetate, CO2 and hydrogen (Desulfovibrionales)
Organism: Candidatus Caccopulliclostridium gallistercoris
3 reactions and 3 genes.
The model file names no subsystems; reactions are grouped by the subsystem or pathway that their identifiers have in BiGG, VMH, KEGG or MetaCyc, so a group may be only a fragment of its pathway.

- Phosphate + Acetyl-CoA ⇌ CoA + Acetylphosphate in the cytosol. acetyl-CoA:phosphate acetyltransferase (EC 2.3.1.8), encoded by k141_28865_2571_3452.
- ATP + Acetate ⇌ ADP + Acetylphosphate in the cytosol. ATP:acetate phosphotransferase (EC 2.7.2.1), encoded by k141_28865_3504_4694.
- H+ + Acetyl-CoA + CO2 + 2 Reducedferredoxin ⇌ Pyruvate + CoA + 2 Oxidizedferredoxin in the cytosol. pyruvate ferredoxin oxidoreductase (EC 1.2.7.1), encoded by k141_109513_2681_3.

Genes: k141_28865_2571_3452, k141_28865_3504_4694, k141_109513_2681_3